Ribosome 30S subunit in Pseudoalteromonas phenolica KCTC 12086

Genome GCF_001444405.1 (Gammaproteobacteria); 21 of 21 orthologous groups present.

- RpsA, Ribosomal protein S1 (COG0539): PP2015_RS07765 (WP_058029725.1, 555 aa)
- RpsB, Ribosomal protein S2 (COG0052): PP2015_RS11715 (WP_058030522.1, 242 aa)
- RpsC, Ribosomal protein S3 (COG0092): PP2015_RS16165 (WP_058031282.1, 233 aa)
- RpsD, Ribosomal protein S4 or related protein (COG0522): PP2015_RS16220 (WP_058031291.1, 206 aa)
- RpsE, Ribosomal protein S5 (COG0098): PP2015_RS16255 (WP_058031295.1, 168 aa)
- RpsF, Ribosomal protein S6 (COG0360): PP2015_RS01340 (WP_058028561.1, 113 aa)
- RpsG, Ribosomal protein S7 (COG0049): PP2015_RS01045 (WP_058028514.1, 156 aa)
- RpsH, Ribosomal protein S8 (COG0096): PP2015_RS16270 (WP_058031298.1, 130 aa)
- RpsI, Ribosomal protein S9 (COG0103): PP2015_RS01640 (WP_058028615.1, 129 aa)
- RpsJ, Ribosomal protein S10 (COG0051): PP2015_RS16200 (WP_058031288.1, 103 aa)
- RpsK, Ribosomal protein S11 (COG0100): PP2015_RS16225 (WP_010562279.1, 128 aa)
- RpsL, Ribosomal protein S12 (COG0048): PP2015_RS01040 (WP_010387308.1, 124 aa)
- RpsM, Ribosomal protein S13 (COG0099): PP2015_RS16230 (WP_058031679.1, 118 aa)
- RpsN, Ribosomal protein S14 (COG0199): PP2015_RS16275 (WP_058031299.1, 101 aa)
- RpsO, Ribosomal protein S15P/S13E (COG0184): PP2015_RS05300 (WP_010385052.1, 89 aa)
- RpsP, Ribosomal protein S16 (COG0228): PP2015_RS12695 (WP_058030695.1, 82 aa)
- RpsQ, Ribosomal protein S17 (COG0186): PP2015_RS16150 (WP_058031279.1, 85 aa)
- RpsR, Ribosomal protein S18 (COG0238): PP2015_RS01350 (WP_010386263.1, 75 aa)
- RpsS, Ribosomal protein S19 (COG0185): PP2015_RS16175 (WP_010367084.1, 92 aa)
- RpsT, Ribosomal protein S20 (COG0268): PP2015_RS04335 (WP_058029114.1, 86 aa)
- RpsU, Ribosomal protein S21 (COG0828): PP2015_RS14295 (WP_010362466.1, 71 aa)
